Organism: Capsicum annuum
Source: MapMan bin assignment (PLAZA 5.0)

SPC endoplasmic signal peptidase complex (4):
CAN.G1132.9, CAN.G638.34, CAN.G1252.7, CAN.G594.19

Site-1 protease (3):
CAN.G268.4, CAN.G608.21, CAN.G933.11

Site-2 protease (2):
CAN.G40.7, CAN.G40.9

Signal peptidase (9):
CAN.G116.10, CAN.G2157.1, CAN.G774.54, CAN.G1175.1, CAN.G96.11, CAN.G307.29, CAN.G917.5, CAN.G78.84, CAN.G710.36

Gamma secretase complex (7):
CAN.G1228.23, CAN.G1228.25, CAN.G128.113, CAN.G222.63, CAN.G3169.1, CAN.G65.183, CAN.G934.1

MapMan bin: Protein modification > targeting peptide maturation > endomembrane system
Identifier: 18.11.1
Parent bin: Protein modification > targeting peptide maturation
Child terms with annotated genes: Protein modification > targeting peptide maturation > endomembrane system > SPC endoplasmic signal peptidase complex (4); Protein modification > targeting peptide maturation > endomembrane system > site-1 protease (S1P) (3); Protein modification > targeting peptide maturation > endomembrane system > site-2 protease (S2P) (2); Protein modification > targeting peptide maturation > endomembrane system > signal peptidase (SPP) (9); Protein modification > targeting peptide maturation > endomembrane system > gamma secretase complex (7)
